UDP-α-D-galacturonate biosynthesis II (from D-galacturonate)

Organism: Dianthus caryophyllus
Source: CarnationCyc enzyme list, placed on PMN pathways by enzyme name (computationally predicted pathway/genome database)

Reactions in order:
1. aldehydo-D-galacturonate <=> D-galactopyranuronate (RXN-14753; spontaneous)
2. D-galactopyranuronate + ATP => H+ + α-D-galacturonate 1-phosphate + ADP (EC 2.7.1.44; GALACTURONOKINASE-RXN)
   enzyme: D-galacturonokinase, encoded by DCA32732, DCA32733
3. H+ + α-D-galacturonate 1-phosphate + UTP => UDP-α-D-galacturonate + diphosphate (RXN-3)
   no enzyme is linked to this step in the database

Genes (2): DCA32732, DCA32733

Identifier: PWY-4
Synonyms: UDP-D-galacturonate biosynthesis (salvage pathway)
Pathway class: UDP-sugar Biosynthesis
Linked pathways: UDP-α-D-galacturonate -> homogalacturonan biosynthesis
Evidence in the reference record: experimental
References: PMID 14479162, 13752745, 14479161

Summary (from the reference record of this pathway):
General Information: Galacturonate (GalA) is a major sugar residue of plant pectic polysaccharides and a minor component of some plant arabinogalactan proteins (Darvill et al., 1980; Yates et al., 1996). GalA is also found in various cell-surface polysaccharides of different Gram negative bacteria (for review see [PMID 15563616]). The existence of GalA is not restricted to Gram-negative bacteria being present in the capsular polysaccharide of the Gram-positive human pathogen type-I Streptococcus pneumoniae, as well as in certain polysaccharides of the Cyanobacterium spp.. The synthesis of GalA-containing polymers requires UDP-α-D-galacturonate (UDP-GalA). The formation of UDP-D-GalA occurs via two routes: a) a salvage pathway leading to the formation of UDP-D-GalA from free galacturonate (this pathway), and b) a de novo synthesis route involving the epimerisation of UDP-D-glucuronate by a UDP-D-glucuronate 4-epimerase (UDP-α-D-galacturonate biosynthesis I (from UDP-D-glucuronate)). In plants, the primary role of the sugar salvage pathways is presumed to be in the recycling of sugars derived from the turnover of macromolecules such as polysaccharides, galactolipids and proteoglycans, which have sugar components. Key Notes on the Enzymes: The galacturonokinase and UDP-D-galacturonate pyrophosphorylase activities characterizing this pathway have been found in plants from extracts of Phaseolus aureus; unfortunately, further enzymatic characterization is not available at this time.
